EMBL GEMs Octadecabacter arcticus 238: Reactions with no subsystem
Organism: Octadecabacter arcticus 238
19 reactions and 16 genes.

- Nicotinamide adenine dinucleotide + 1-Propanol <-> H+ + Nicotinamide adenine dinucleotide - reduced + Propanal in the cytosol. Alcohol dehydrogenase (propanol) (EC 1.1.1.202), encoded by WP_015493563.1 or WP_015496425.1.
- (S)-3-Hydroxydodecanoyl-CoA <-> H2O + Trans Dodec 2 enoyl CoA in the cytosol. 3 hydroxyacyl CoA dehydratase  3 hydroxydodecanoyl CoA, encoded by WP_015497028.1 or WP_083906735.1.
- Reduced FMN + Nicotinamide adenine dinucleotide phosphate -> FMN + H+ + Nicotinamide adenine dinucleotide phosphate - reduced in the cytosol. NAD(P)H-flavin oxidoreductase (EC 1.5.1.39), encoded by WP_015493679.1.
- H+ + Nicotinamide adenine dinucleotide - reduced + 2 Nicotinamide adenine dinucleotide phosphate + Ferredoxin (reduced form 4:2) -> Nicotinamide adenine dinucleotide + 2 Nicotinamide adenine dinucleotide phosphate - reduced + Ferredoxin (oxidized form 4:2) in the cytosol. Ferredoxin : nadp reductase, encoded by WP_015493863.1.
- Glutaredoxin (oxidized) + 2 Reduced glutathione -> Glutaredoxin (reduced) + Oxidized glutathione in the cytosol. Glutaredoxin reductase (EC 1.8.4.2), encoded by WP_015494572.1 or WP_044037557.1 or WP_083906920.1.
- 2 Reduced glutathione + S-Sulfo-L-cysteine <-> L-Cysteine + Oxidized glutathione + H+ + Sulfite in the cytosol. SCYSSL, no gene assigned.
- 0.000215957 10-Formyltetrahydrofolate + 0.497466 L-Alanine + 0.000215957 S-Adenosyl-L-methionine + 0.286451 L-Arginine + 0.233442 L-Asparagine + 0.233442 L-Aspartate + 52.4155 ATP + 0.00504062 Calcium + 0.00504062 Chloride + 0.000557809 Coenzyme A + 9.68419e-05 Co2+ + 0.129292 CTP + 0.000686609 Cu2+ + 0.0886878 L-Cysteine + 0.0253397 DATP + 0.0261638 DCTP + 0.0261638 DGTP + 0.0253397 DTTP + 0.000215957 Flavin adenine dinucleotide oxidized + 0.00650293 Fe2+ + 0.00756142 Fe3+ + 0.254849 L-Glutamine + 0.254849 L-Glutamate + 0.59329 Glycine + 0.208303 GTP + 47.0666 H2O + 0.0917461 L-Histidine + 0.281354 L-Isoleucine + 0.189029 Potassium + 0.436303 L-Leucine + 0.332324 L-Lysine + 0.148832 L-Methionine + 0.00840103 Magnesium + 0.000215957 5,10-Methylenetetrahydrofolate + 0.000669178 Mn2+ + 9.68419e-05 Menaquinol 8 + 0.00177318 Nicotinamide adenine dinucleotide + 0.000432883 Nicotinamide adenine dinucleotide phosphate + 0.179414 L-Phenylalanine + 0.214074 L-Proline + 0.000215957 Pyridoxal 5'-phosphate + 0.000215957 Riboflavin + 0.208977 L-Serine + 0.004201 Sulfate + 0.000215957 5,6,7,8-Tetrahydrofolate + 0.000215957 Thiamine diphosphate + 0.245675 L-Threonine + 0.0550478 L-Tryptophan + 0.133541 L-Tyrosine + 0.0968419 Undecaprenyl-diphospho-N-acetylmuramoyl-(N-acetylglucosamine)-L-ala-D-glu-meso-2,6-diaminopimeloyl-D-ala-D-ala + 0.139553 UTP + 0.409798 L-Valine + 0.000330231 Zinc -> 52.2462 ADP + 52.2462 H+ + 52.242 Phosphate + 0.749462 Diphosphate in the cytosol. Biomass reaction, no gene assigned.
- H+ + Bicarbonate <-> Carbonic acid in the cytosol. Carboxylic acid dissociation, no gene assigned.
- Acetoacetyl-CoA + H+ + Nicotinamide adenine dinucleotide - reduced <-> Nicotinamide adenine dinucleotide + S 3 Hydroxybutyryl CoA in the cytosol. 3 hydroxyacyl CoA dehydrogenase  acetoacetyl CoA, encoded by WP_015493745.1.
- S 3 Hydroxybutyryl CoA <-> Crotonoyl-CoA + H2O in the cytosol. 3 hydroxyacyl CoA dehydratase  3 hydroxybutanoyl CoA, encoded by WP_015497028.1 or WP_083906735.1.
- Acetoacetyl-CoA + Acetyl-CoA + H2O -> Coenzyme A + H+ + Hydroxymethylglutaryl CoA in the cytosol. Hydroxymethylglutaryl CoA synthase (ir) (EC 2.3.3.10), no gene assigned.
- 4-Hydroxy-2-oxopentanoate -> Acetaldehyde + Pyruvate in the cytosol. HOPNTAL3 (EC 4.1.3.39), encoded by WP_015495566.1.
- 5-Formamido-1-(5-phospho-D-ribosyl)imidazole-4-carboxamide -> H2O + IMP in the cytosol. IMP cyclohydrolase (EC 3.5.4.10), encoded by WP_015496964.1.
- 3-Phospho-D-glyceroyl phosphate + ADP <-> 3-Phospho-D-glycerate + ATP in the cytosol. Phosphoglycerate kinase, encoded by WP_015494503.1.
- 3-Phospho-D-glycerate <-> D-Glycerate 2-phosphate in the cytosol. Phosphoglycerate mutase (EC 5.4.2.12), encoded by WP_015493955.1.
- L-Glutamate + N-Succinyl-2-L-amino-6-oxoheptanedioate -> 2-Oxoglutarate + N-Succinyl-LL-2,6-diaminoheptanedioate in the cytosol. Succinyldiaminopimelate transaminase (EC 2.6.1.17), encoded by WP_015496337.1.
- H2O + L Cystathionine -> 2-Oxobutanoate + L-Cysteine + Ammonium in the cytosol. Cystathionine g lyase, encoded by WP_015495168.1.
- H2O + L Cystathionine -> L-Homocysteine + Ammonium + Pyruvate in the cytosol. Cystathionine b lyase, encoded by WP_015495168.1.
- L-Homocysteine + L-Serine -> H2O + L Cystathionine in the cytosol. Cystathionine b synthase, no gene assigned.

Genes: WP_015493563.1, WP_015496425.1, WP_015495168.1, WP_015497028.1, WP_083906735.1, WP_015493679.1, WP_015493863.1, WP_015494572.1, WP_044037557.1, WP_083906920.1, WP_015493745.1, WP_015495566.1, WP_015496964.1, WP_015494503.1, WP_015493955.1, WP_015496337.1